Heme O biosynthesis in Actinokineospora cianjurensis

Class: Porphyrin-containing compound metabolism. Proteins placed by automatic annotation (unreviewed entries).

Sub-pathway: heme O from protoheme
Step 1 of 1: heme o synthase (EC 2.5.1.141). Genes: ctaB (CLV68_3755, A0A421B4R0)
  heme b + (2E,6E)-farnesyl diphosphate + H2O = Fe(II)-heme o + diphosphate [RHEA:28070]
